MapMan bin: RNA biosynthesis > RNA polymerase III-dependent transcription > TFIIIb transcription factor complex > component BRF1
Species: Prasinoderma coloniale
Database: MapMan bin assignment (PLAZA 5.0)
Identifier: 15.4.3.1
Parent bin: RNA biosynthesis > RNA polymerase III-dependent transcription > TFIIIb transcription factor complex

Genes assigned to this bin (1):
- PRCOL_00005646
